Bifidobacterium breve 689b
==========================

Carbohydrate-active enzymes of this genome, by CAZy family (locus or protein name [GenBank protein]).
Taxonomy ID: 1385942
Lineage: cellular organisms; Bacteria; Bacillati; Actinomycetota; Actinomycetes; Bifidobacteriales; Bifidobacteriaceae; Bifidobacterium; Bifidobacterium breve
Glycoside Hydrolases (GH) in 55 proteins; GlycosylTransferases (GT) in 26 proteins; Carbohydrate Esterases (CE) in 2 proteins; Carbohydrate-Binding Modules (CBM) in 8 proteins

GH1 (1): B689b_1690 [AHJ23675.1]
GH2 (3): B689b_1580 [AHJ23570.1]; B689b_0010 [AHJ22105.1]; B689b_1471 [AHJ23465.1]
GH3 (6): B689b_1452 [AHJ23447.1]; B689b_1924 [AHJ23895.1]; B689b_1167 [AHJ23176.1]; B689b_1928 [AHJ23899.1]; B689b_0736 [AHJ22777.1]; B689b_1463 [AHJ23457.1]
GH5 (2): β-glucosidase (BbBgl; B689b_1168) [AHJ23177.1]; B689b_1459 [AHJ23454.1]
GH13 (9): B689b_1888 [AHJ23861.1]; B689b_0875 [AHJ22909.1]; B689b_0105 [AHJ22190.1]; B689b_0099 [AHJ22184.1]; B689b_0091 [AHJ22176.1]; B689b_0555 [AHJ22617.1]; B689b_0282 [AHJ22356.1]; B689b_1502 (fragment) [AHJ23495.1]; B689b_0354 (fragment) [AHJ22424.1]
GH13+CBM25+CBM41+CBM41+CBM48+GH13 (1): B689b_0111 [AHJ22196.1]
GH18 (1): B689b_1166 [AHJ23175.1]
GH18+CBM5 (1): B689b_0635 [AHJ22688.1]
GH20 (1): B689b_1586 [AHJ23574.1]
GH23 (1): B689b_1560 [AHJ23551.1]
GH25 (1): B689b_1841 (fragment) [AHJ23819.1]
GH30 (1): B689b_0524 [AHJ22587.1]
GH32 (1): B689b_1349 [AHJ23350.1]
GH33 (1): B689b_0150 [AHJ22233.1]
GH36 (2): B689b_1893 [AHJ23866.1]; B689b_0272 [AHJ22346.1]
GH38 (2): B689b_1172 [AHJ23181.1]; B689b_1173 [AHJ23182.1]
GH42 (2): B689b_0417 [AHJ22480.1]; B689b_0507 [AHJ22570.1]
GH43 (1): B689b_1473 [AHJ23467.1]
GH53+CBM61 (1): B689b_0419 [AHJ22482.1]
GH59 (1): B689b_0529 [AHJ22592.1]
GH77 (2): B689b_0104 [AHJ22189.1]; B689b_1685 [AHJ23670.1]
GH78 (1): α-1,6-L-rhamnosidase (B689b_0522) [AHJ22585.1]
GH85 (1): B689b_1164 (fragment) [AHJ23174.1]
GH95 (1): B689b_1317 [AHJ23321.1]
GH112 (1): B689b_1616 [AHJ23603.1]
GH125 (1): B689b_1153 [AHJ23166.1]
GH127 (1): B689b_0230 (fragment) [AHJ22309.1]
GH129 (1): B689b_0950 [AHJ22982.1]
GH154 (1): B689b_0523 [AHJ22586.1]
GH176 (1): B689b_1804 [AHJ23782.1]
GH184 (1): B689b_0889 [AHJ22922.1]
GHnc (1): B689b_0455 [AHJ22518.1]
GT2 (11): B689b_0634 [AHJ22687.1]; B689b_0430 [AHJ22493.1]; B689b_1537 [AHJ23530.1]; B689b_1838 [AHJ23816.1]; B689b_1539 [AHJ23532.1]; B689b_0072 [AHJ22160.1]; B689b_1915 [AHJ23887.1]; B689b_1828 [AHJ23806.1]; B689b_0218 [AHJ22297.1]; B689b_0433 [AHJ22496.1]; B689b_1352 [AHJ23353.1]
GT2+GT2+GT2 (1): B689b_1831 [AHJ23809.1]
GT4 (5): B689b_0952 [AHJ22984.1]; B689b_0597 [AHJ22654.1]; B689b_0428 [AHJ22491.1]; B689b_0029 [AHJ22119.1]; B689b_0427 [AHJ22490.1]
GT28 (1): B689b_1286 [AHJ23290.1]
GT35 (2): B689b_0047 [AHJ22137.1]; B689b_0856 (fragment) [AHJ22891.1]
GT51 (2): B689b_0466 [AHJ22529.1]; B689b_0155 [AHJ22238.1]
GT119 (2): B689b_1287 [AHJ23291.1]; B689b_0057 [AHJ22147.1]
GT122 (1): B689b_0435 [AHJ22498.1]
GTnc (1): B689b_0756 [AHJ22797.1]
CE9 (2): B689b_0858 [AHJ22892.1]; B689b_1276 [AHJ23280.1]
CBM48+GH13 (3): B689b_1682 [AHJ23667.1]; B689b_0763 [AHJ22804.1]; B689b_0780 [AHJ22821.1]